Aliivibrio_finisterrensis_MAG_02_testmultiplegenomes (TheMEMOLab/SalmonMicrobialGenomeAtlas_SMGA): Ubiquinone and other terpenoid-quinone biosynthesis
Organism: Aliivibrio finisterrensis
17 reactions and 20 genes.
The model file names no subsystems; reactions are grouped by the subsystem or pathway that their identifiers have in BiGG, VMH, KEGG or MetaCyc, so a group may be only a fragment of its pathway.

- 2-Oxoglutarate + L-Tyrosine <-> L-Glutamate + 3-(4-Hydroxyphenyl)pyruvate in the cytosol. L tyrosine 2 oxoglutarate aminotransferase (EC 2.6.1.1, 2.6.1.5, 2.6.1.57), encoded by (Aliivibrio_finisterrensis_MAG_02__testmultiplegenomes.RAST.CDS.5418 or Aliivibrio_finisterrensis_MAG_02__testmultiplegenomes.RAST.CDS.3920 or Aliivibrio_finisterrensis_MAG_02__testmultiplegenomes.RAST.CDS.5145 or Aliivibrio_finisterrensis_MAG_02__testmultiplegenomes.RAST.CDS.3673 or Aliivibrio_finisterrensis_MAG_02__testmultiplegenomes.RAST.CDS.3107) or Aliivibrio_finisterrensis_MAG_02__testmultiplegenomes.RAST.CDS.2554.
- Chorismate -> Pyruvate + 4-Hydroxybenzoate in the cytosol. chorismate pyruvate lyase 4 hydroxybenzoate forming (EC 4.1.3.40), encoded by Aliivibrio_finisterrensis_MAG_02__testmultiplegenomes.RAST.CDS.3665.
- 4-Hydroxybenzoate + All-trans-Octaprenyl diphosphate -> H+ + Diphosphate + 3-Octaprenyl-4-hydroxybenzoate in the cytosol. all trans octaprenyl diphosphate 4 hydroxybenzoate 3 octaprenyltransferase (EC 2.5.1.-, 2.5.1.39), encoded by Aliivibrio_finisterrensis_MAG_02__testmultiplegenomes.RAST.CDS.3666.
- H+ + 3-Octaprenyl-4-hydroxybenzoate -> CO2 + 2-Octaprenylphenol in the cytosol. 3 octaprenyl 4 hydroxybenzoate carboxy lyase (EC 4.1.1.-), encoded by Aliivibrio_finisterrensis_MAG_02__testmultiplegenomes.RAST.CDS.2044.
- H+ + O2 + Nicotinamide adenine dinucleotide phosphate - reduced + 2-Octaprenylphenol -> H2O + Nicotinamide adenine dinucleotide phosphate + 2-Octaprenyl-6-hydroxyphenol in the cytosol. R04987 (EC 1.14.13.-), encoded by Aliivibrio_finisterrensis_MAG_02__testmultiplegenomes.RAST.CDS.2122.
- S-Adenosyl-L-methionine + 2-Octaprenyl-6-hydroxyphenol <-> H+ + S-Adenosyl-L-homocysteine + 2-Octaprenyl-6-methoxyphenol in the cytosol. S adenosyl L methionine 3 all trans octaprenylbenzene 1 2 diol 2 O methyltransferase (EC 2.1.1.222), encoded by Aliivibrio_finisterrensis_MAG_02__testmultiplegenomes.RAST.CDS.4125 or Aliivibrio_finisterrensis_MAG_02__testmultiplegenomes.RAST.CDS.4125.
- O2 + Nicotinamide adenine dinucleotide phosphate - reduced + 2-Octaprenyl-6-methoxyphenol -> H2O + H+ + Nicotinamide adenine dinucleotide phosphate + 2-Octaprenyl-6-methoxy-1,4-benzoquinone in the cytosol. R04989 (EC 1.14.13.-), encoded by Aliivibrio_finisterrensis_MAG_02__testmultiplegenomes.RAST.CDS.2123.
- S-Adenosyl-L-methionine + 2-Octaprenyl-6-methoxy-1,4-benzoquinone -> H+ + S-Adenosyl-L-homocysteine + 2-Octaprenyl-3-methyl-6-methoxy-1,4-benzoquinone in the cytosol. R_rxn03397 (EC 2.1.1.201), encoded by Aliivibrio_finisterrensis_MAG_02__testmultiplegenomes.RAST.CDS.2730.
- H+ + O2 + Nicotinamide adenine dinucleotide phosphate - reduced + 2-Octaprenyl-3-methyl-6-methoxy-1,4-benzoquinone -> H2O + Nicotinamide adenine dinucleotide phosphate + ocmhmxbq in the cytosol. 2 Octaprenyl 3 methyl 6 methoxy 1 4 benzoquinone NADPH2 oxygen oxidoreductase (EC 1.14.13.-), encoded by Aliivibrio_finisterrensis_MAG_02__testmultiplegenomes.RAST.CDS.3139.
- S-Adenosyl-L-methionine + ocmhmxbq <-> H+ + S-Adenosyl-L-homocysteine + Ubiquinone-8 in the cytosol. R05614 (EC 2.1.1.64), encoded by Aliivibrio_finisterrensis_MAG_02__testmultiplegenomes.RAST.CDS.4125 or Aliivibrio_finisterrensis_MAG_02__testmultiplegenomes.RAST.CDS.4125.
- 4-Hydroxybenzoate + atnodp -> H+ + Diphosphate + nprnlhb in the cytosol. solanesyl diphosphate 4 hydroxybenzoate nonaprenyltransferase (EC 2.5.1.39), encoded by Aliivibrio_finisterrensis_MAG_02__testmultiplegenomes.RAST.CDS.3666.
- Chorismate <-> Isochorismate in the cytosol. chorismate hydroxymutase (EC 5.4.4.2, 5.4.99.6), encoded by Aliivibrio_finisterrensis_MAG_02__testmultiplegenomes.RAST.CDS.2260 or Aliivibrio_finisterrensis_MAG_02__testmultiplegenomes.RAST.CDS.2260.
- H+ + 2-Oxoglutarate + Isochorismate -> CO2 + 2s5epchc in the cytosol. 2 succinyl 5 enolpyruvyl 6 hydroxy 3 cyclohexene 1 carboxylate synthase (EC 2.2.1.9), encoded by Aliivibrio_finisterrensis_MAG_02__testmultiplegenomes.RAST.CDS.2261.
- 2s5epchc -> Pyruvate + 2-Succinyl-6-hydroxy-2,4-cyclohexadiene-1-carboxylate in the cytosol. 2 succinyl 6 hydroxy 2 4 cyclohexadiene 1 carboxylate synthase (EC 4.2.99.20), encoded by Aliivibrio_finisterrensis_MAG_02__testmultiplegenomes.RAST.CDS.2262.
- 2-Succinyl-6-hydroxy-2,4-cyclohexadiene-1-carboxylate -> H2O + O-Succinylbenzoate in the cytosol. 1R 6R 6 hydroxy 2 succinylcyclohexa 2 4 diene 1 carboxylate hydrolyase 2 succinylbenzoate forming (EC 4.2.1.113), encoded by Aliivibrio_finisterrensis_MAG_02__testmultiplegenomes.RAST.CDS.2264.
- ATP + Coenzyme A + O-Succinylbenzoate -> H+ + Diphosphate + AMP + O-Succinylbenzoyl-CoA in the cytosol. O Succinylbenzoate CoA ligase AMP forming (EC 6.2.1.26), encoded by Aliivibrio_finisterrensis_MAG_02__testmultiplegenomes.RAST.CDS.3098.
- H+ + O-Succinylbenzoyl-CoA -> H2O + dhnacoa in the cytosol. 4 2 carboxyphenyl 4 oxobutanoyl CoA dehydratase cyclizing (EC 4.1.3.36), encoded by Aliivibrio_finisterrensis_MAG_02__testmultiplegenomes.RAST.CDS.2263.

Genes: Aliivibrio_finisterrensis_MAG_02__testmultiplegenomes.RAST.CDS.5418, Aliivibrio_finisterrensis_MAG_02__testmultiplegenomes.RAST.CDS.3920, Aliivibrio_finisterrensis_MAG_02__testmultiplegenomes.RAST.CDS.5145, Aliivibrio_finisterrensis_MAG_02__testmultiplegenomes.RAST.CDS.3673, Aliivibrio_finisterrensis_MAG_02__testmultiplegenomes.RAST.CDS.3107, Aliivibrio_finisterrensis_MAG_02__testmultiplegenomes.RAST.CDS.2554, Aliivibrio_finisterrensis_MAG_02__testmultiplegenomes.RAST.CDS.3665, Aliivibrio_finisterrensis_MAG_02__testmultiplegenomes.RAST.CDS.2260, Aliivibrio_finisterrensis_MAG_02__testmultiplegenomes.RAST.CDS.3098, Aliivibrio_finisterrensis_MAG_02__testmultiplegenomes.RAST.CDS.2264, Aliivibrio_finisterrensis_MAG_02__testmultiplegenomes.RAST.CDS.2044, Aliivibrio_finisterrensis_MAG_02__testmultiplegenomes.RAST.CDS.2122, Aliivibrio_finisterrensis_MAG_02__testmultiplegenomes.RAST.CDS.4125, Aliivibrio_finisterrensis_MAG_02__testmultiplegenomes.RAST.CDS.2123, Aliivibrio_finisterrensis_MAG_02__testmultiplegenomes.RAST.CDS.2730, Aliivibrio_finisterrensis_MAG_02__testmultiplegenomes.RAST.CDS.3666, Aliivibrio_finisterrensis_MAG_02__testmultiplegenomes.RAST.CDS.3139, Aliivibrio_finisterrensis_MAG_02__testmultiplegenomes.RAST.CDS.2263, Aliivibrio_finisterrensis_MAG_02__testmultiplegenomes.RAST.CDS.2261, Aliivibrio_finisterrensis_MAG_02__testmultiplegenomes.RAST.CDS.2262